Organism: Triticum turgidum
Source: MapMan bin assignment (PLAZA 5.0)

Genes assigned to this bin (2):
- TRITD4Av1G243340
- TRITD7Av1G018620

MapMan bin: Amino acid metabolism > biosynthesis > shikimate family > shikimate pathway > 5-enolpyruvyl-shikimate 3-phosphate (EPSP) synthase
Identifier: 4.1.5.1.5
Parent bin: Amino acid metabolism > biosynthesis > shikimate family > shikimate pathway
